Organism: Homo sapiens
Evidence: text mining, prediction, high-throughput screens or automatic expansion of pathway diagrams; not curated as such by hand

Text-mined or predicted regulation:
- AR (Androgen receptor) represses transcription of [this gene product] [ExTRI, TFactS, DoRothEA confidence D; PMID 17624924]
- Transcription factors without a cited paper, each regulates transcription of [this gene product]: CTCF, EGR1, FOXA1, MITF, TFAP2C [PAZAR, DoRothEA confidence D]

Target: CHRM1
Identifier: P11229
Protein name: Muscarinic acetylcholine receptor M1